Lipoprotein biosynthesis (N-acyl transfer) in Streptomyces piniterrae

Class: Protein modification. Proteins placed by automatic annotation (unreviewed entries).

Member: apolipoprotein N-acyltransferase (EC 2.3.1.269). Genes: lnt (FCH28_01160, A0A4U0NVT6), lnt (FCH28_00230, A0A4V5MNT8)
  N-terminal S-1,2-diacyl-sn-glyceryl-L-cysteinyl-[lipoprotein] + a glycerophospholipid = N-acyl-S-1,2-diacyl-sn-glyceryl-L-cysteinyl-[lipoprotein] + a 2-acyl-sn-glycero-3-phospholipid + H(+) [RHEA:48228]
